L-phenylalanine biosynthesis in Bifidobacterium cuniculi

Class: Amino-acid biosynthesis. Proteins placed by automatic annotation (unreviewed entries).

Sub-pathway: phenylpyruvate from prephenate
Step 1 of 1: prephenate dehydratase (EC 4.2.1.51). Genes: BCUN_0098 (A0A087B3K3)
  prephenate + H(+) = 3-phenylpyruvate + CO2 + H2O [RHEA:21648]
